AMP biosynthesis via de novo pathway in Propioniciclava sinopodophylli

Class: Purine metabolism. Proteins placed by automatic annotation (unreviewed entries).

Sub-pathway: AMP from IMP
Step 1 of 2: adenylosuccinate synthase (EC 6.3.4.4). Genes: purA (ET989_02125, A0A4Q9KHC4)
  IMP + L-aspartate + GTP = N(6)-(1,2-dicarboxyethyl)-AMP + GDP + phosphate + 2 H(+) [RHEA:15753]
Step 2 of 2: adenylosuccinate lyase (EC 4.3.2.2). Genes: ET989_02180 (A0A4Q9KI42)
  (2S)-2-[5-amino-1-(5-phospho-beta-D-ribosyl)imidazole-4-carboxamido]succinate = 5-amino-1-(5-phospho-beta-D-ribosyl)imidazole-4-carboxamide + fumarate [RHEA:23920]
  N(6)-(1,2-dicarboxyethyl)-AMP = fumarate + AMP [RHEA:16853]
